MapMan bin: Lipid metabolism > fatty acid metabolism > fatty acid desaturation > methyl-end desaturation > delta-12/delta-15 fatty acid desaturase (FAD2/3/6-8)
Species: Oryza sativa Japonica Group
Database: MapMan bin assignment (MapMan store resource 541)
Identifier: 5.1.7.3.1
Parent bin: Lipid metabolism > fatty acid metabolism > fatty acid desaturation > methyl-end desaturation

Genes assigned to this bin (9):
- LOC_Os07g23390
- LOC4349544 (fatty acid desaturase DES3)
- LOC4343026 (fatty acid desaturase DES2)
- LOC4351253 (fatty acid desaturase DES3)
- LOC4344389 (omega-3 fatty acid desaturase, chloroplastic)
- LOC4332500 (omega-3 fatty acid desaturase, endoplasmic reticulum)
- LOC4345686 (omega-6 fatty acid desaturase, chloroplastic)
- LOC4343027 (fatty acid desaturase DES2)
- LOC4330523 (fatty acid desaturase DES2)
